EMBL GEMs Spirulina subsalsa PCC 9445: Transport, extracellular
Organism: Spirulina subsalsa PCC 9445
23 reactions and 9 genes.
The model file names no subsystems; reactions are grouped by the subsystem or pathway that their identifiers have in BiGG, VMH, KEGG or MetaCyc, so a group may be only a fragment of its pathway.

reaction | equation | compartment | EC | gene rule | PMID
ACALDt: Acetaldehyde reversible transport | Acetaldehyde [extracellular space] ⇌ Acetaldehyde [cytosol] | several | - | none (spontaneous) | -
ALAt2r: L alanine reversible transport via proton symport | L-Alanine [extracellular space] + H+ [extracellular space] ⇌ L-Alanine [cytosol] + H+ [cytosol] | several | - | WP_017303771.1 | -
ALAt4: Alanine-Sodium symporter | L-Alanine [extracellular space] + Sodium [extracellular space] → L-Alanine [cytosol] + Sodium [cytosol] | several | - | WP_017303771.1 | -
CADVt: Lysine/Cadaverine antiporter | 1,5-Diaminopentane [cytosol] + H+ [extracellular space] + L-Lysine [extracellular space] → H+ [cytosol] + L-Lysine [cytosol] + 1,5-Diaminopentane [extracellular space] | several | - | - | -
CHLt2: Choline transport via proton symport | Choline [extracellular space] + H+ [extracellular space] ⇌ Choline [cytosol] + H+ [cytosol] | several | - | - | -
CO2t: CO2 transporter via diffusion | CO2 [extracellular space] ⇌ CO2 [cytosol] | several | - | none (spontaneous) | -
DADNt2: Deoxyadenosine transport in via proton symport | Deoxyadenosine [extracellular space] + H+ [extracellular space] → Deoxyadenosine [cytosol] + H+ [cytosol] | several | - | WP_017306155.1 | -
DCYTt2: Deoxycytidine transport in via proton symport | Deoxycytidine [extracellular space] + H+ [extracellular space] → Deoxycytidine [cytosol] + H+ [cytosol] | several | - | WP_017306155.1 | -
GLYALDt: Glyceraldehyde facilitated diffusion | D-Glyceraldehyde [extracellular space] ⇌ D-Glyceraldehyde [cytosol] | several | - | - | -
GLYt2r: Glycine reversible transport via proton symport | Glycine [extracellular space] + H+ [extracellular space] ⇌ Glycine [cytosol] + H+ [cytosol] | several | - | WP_017303771.1 | -
GUAt2r: Guanine reversible transport via proton symport | Guanine [extracellular space] + H+ [extracellular space] → Guanine [cytosol] + H+ [cytosol] | several | - | WP_017302896.1 | -
H2Ot: H2O transport via diffusion | H2O [extracellular space] ⇌ H2O [cytosol] | several | - | WP_017303777.1 (can also be spontaneous) | -
H2St | Hydrogen sulfide [extracellular space] ⇌ Hydrogen sulfide [cytosol] | several | - | none (spontaneous) | -
HXANt2r: Hypoxanthine reversible transport via proton symport | H+ [extracellular space] + Hypoxanthine [extracellular space] → H+ [cytosol] + Hypoxanthine [cytosol] | several | - | WP_017302896.1 | -
Kt2r: Potassium reversible transport  via proton symport | H+ [extracellular space] + Potassium [extracellular space] → H+ [cytosol] + Potassium [cytosol] | several | - | WP_017305288.1 | -
NH4t: Ammonia reversible transport | Ammonium [extracellular space] ⇌ Ammonium [cytosol] | several | - | none (spontaneous) | -
NMNP: NMN permease | NMN [extracellular space] → NMN [cytosol] | several | - | WP_017306294.1 | -
O2t: O2 transport  diffusion | O2 [extracellular space] ⇌ O2 [cytosol] | several | - | none (spontaneous) | -
PROt2r: L proline reversible transport via proton symport | H+ [extracellular space] + L-Proline [extracellular space] ⇌ H+ [cytosol] + L-Proline [cytosol] | several | - | WP_017304067.1 | -
PYDXNtr: Pyridoxine transport via diffusion | Pyridoxine [extracellular space] ⇌ Pyridoxine [cytosol] | several | - | - | -
SO4t4_2: SO4t4 2 | 2 Sodium [extracellular space] + Sulfate [extracellular space] → 2 Sodium [cytosol] + Sulfate [cytosol] | several | - | WP_017303105.1 | -
SPMDt3: Spermidine transport out via proton antiport | Spermidine [cytosol] + H+ [extracellular space] → H+ [cytosol] + Spermidine [extracellular space] | several | - | - | -
URAt: Uracil transport via facilated diffusion | Uracil [extracellular space] ⇌ Uracil [cytosol] | several | - | WP_017304824.1 | -

Genes: WP_017303771.1, WP_017306155.1, WP_017302896.1, WP_017303777.1, WP_017305288.1, WP_017306294.1, WP_017304067.1, WP_017303105.1, WP_017304824.1